Organism: Streptomyces nanshensis. Proteins placed by automatic annotation (unreviewed entries).

Member. Genes: AN218_16280 (A0A1E7L3H2), AN221_06590 (A0A1E7LZA6)
  C-terminal L-cysteinyl-[HypE protein] + carbamoyl phosphate + ATP + H2O = C-terminal S-carboxamide-L-cysteinyl-[HypE protein] + AMP + phosphate + diphosphate + H(+) [RHEA:55636]

Pathway: [NiFe] hydrogenase maturation (protein modification) in Streptomyces nanshensis.
